Na+-translocating Fd:NADH oxidoreductase in Akkermansiaceae bacterium AJA081-3

Genome GCA_017798145.1 (Verrucomicrobiota); 1 of 6 orthologous groups present.

- RnfG, Na+-translocating ferredoxin:NAD+ oxidoreductase RNF, RnfG subunit (COG4659; EC 7.2.1.2): HZ994_17775 (QTN34089.1, 554 aa)
Not found in this genome: RnfA (COG4657), RnfB (COG2878), RnfC (COG4656), RnfD (COG4658), RnfE (COG4660)
